# Pentose and glucuronate interconversions - Cytobacillus firmus
KEGG pathway cfir00040
Organism: Cytobacillus firmus (Prokaryotes > Bacteria > Bacilli > Cytobacillus)
The steps and any description are KEGG's general ones. This genome's genes are matched to them by orthology.
Class: Metabolism > Carbohydrate metabolism

[Reactions]
  UDP-glucose <=> UDP-glucuronate. UDP-glucose + H2O + 2 NAD+ <=> UDP-glucuronate + 2 NADH + 2 H+ (R00286, EC 1.1.1.22). Catalysed by UDPglucose 6-dehydrogenase: NAF01_12365, NAF01_21015, NAF01_22850.
  D-Xylulose <=> D-Xylulose 5-phosphate. ATP + D-Xylulose <=> ADP + D-Xylulose 5-phosphate (R01639, EC 2.7.1.17). Catalysed by xylulokinase: xylB (NAF01_13365).
  D-Glucose 1-phosphate => UDP-glucose. UTP + D-Glucose 1-phosphate <=> Diphosphate + UDP-glucose (R00289, EC 2.7.7.9). Catalysed by UTP--glucose-1-phosphate uridylyltransferase: galU (NAF01_04185), galU (NAF01_12245), galU (NAF01_20950), galU (NAF01_22915).
  D-Altronate => 2-Dehydro-3-deoxy-D-gluconate. D-Altronate <=> 2-Dehydro-3-deoxy-D-gluconate + H2O (R01540, EC 4.2.1.7). Catalysed by altronate dehydratase small subunit: NAF01_22365; altronate dehydratase large subunit: NAF01_04370, NAF01_22360.
  2-Dehydro-3-deoxy-D-xylonate <=> Pyruvate. 2-Dehydro-3-deoxy-D-xylonate <=> Pyruvate + Glycolaldehyde (R01782, EC 4.1.2.28). Catalysed by 2-dehydro-3-deoxy-D-pentonate aldolase: NAF01_22345.
  2-Dehydro-3-deoxy-D-xylonate => 2,5-Dioxopentanoate. 2-Dehydro-3-deoxy-D-xylonate <=> 2,5-Dioxopentanoate + H2O (R09186, EC 4.2.1.141). Catalysed by 2-dehydro-3-deoxy-D-arabinonate dehydratase: NAF01_22370.
  2,5-Dioxopentanoate => 2-Oxoglutarate. 2,5-Dioxopentanoate + NAD+ + H2O <=> 2-Oxoglutarate + NADH + H+ (R11768, EC 1.2.1.-). Catalysed by alpha-ketoglutaric semialdehyde dehydrogenase: NAF01_04470, NAF01_10315, NAF01_22355.
  D-Xylose <=> D-Xylulose (R01432, EC 5.3.1.5). Catalysed by xylose isomerase: xylA (NAF01_13370).
  4-Deoxy-L-threo-hex-4-enopyranuronate <=> 5-Dehydro-4-deoxy-D-glucuronate (R13196, EC 4.2.99.25). Catalysed by unsaturated pyranuronate lyase: NAF01_02080.
  D-Ribulose 5-phosphate <=> D-Xylulose 5-phosphate (R01529, EC 5.1.3.1). Catalysed by ribulose-phosphate 3-epimerase: rpe (NAF01_08955).
  D-Ribulose 1-phosphate <=> Glycerone phosphate + Glycolaldehyde (R12696, EC 4.1.2.17). Catalysed by L-fuculose-phosphate aldolase: NAF01_04810.
  L-Ribulose 5-phosphate <=> L-Xylulose 5-phosphate (R03244, EC 5.1.3.22). Catalysed by L-ribulose-5-phosphate 3-epimerase: NAF01_14870.
  L-Ribulose 5-phosphate <=> D-Xylulose 5-phosphate (R05850, EC 5.1.3.4). Catalysed by L-ribulose-5-phosphate 4-epimerase: NAF01_23255.

[Compounds on the reference map, across all species]
Pyruvate; 2-Oxoglutarate; UDP-glucose; D-Glucose 1-phosphate; Glycerone phosphate; Glycerol; UDP-glucuronate; D-Xylose; D-Glucuronate; D-Ribulose 5-phosphate; 2-Dehydro-3-deoxy-D-gluconate; D-Arabinose; D-Xylulose 5-phosphate; L-Arabinose; Glycolaldehyde; D-Ribulose; D-Xylulose; L-Xylulose; D-Galacturonate; Xylitol; 2,5-Dioxopentanoate; Pectate; Ribitol; D-Lyxose; D-Xylonate; L-Ribulose; D-Mannonate; L-Arabitol; D-Tagaturonate; 3-Dehydro-L-gulonate; Pectin; CDP-ribitol; L-Gulonate; D-Altronate; D-Fructuronate; D-Ribitol 5-phosphate; L-Ribulose 5-phosphate; L-Lyxose; D-Arabitol; D-Xylonolactone; Digalacturonate; L-Glyceraldehyde; D-Xylono-1,4-lactone; beta-D-Glucuronoside; L-Xylulose 5-phosphate; 2-Dehydro-3-deoxy-D-xylonate; 5-Dehydro-4-deoxy-D-glucuronate; (4S)-4,6-Dihydroxy-2,5-dioxohexanoate; (4R,5S)-4,5,6-Trihydroxy-2,3-dioxohexanoate; D-Glucuronate 1-phosphate; L-Xylonate; L-Lyxonate; 4-(4-Deoxy-alpha-D-gluc-4-enuronosyl)-D-galacturonate; L-Xylulose 1-phosphate; 3-Dehydro-L-gulonate 6-phosphate; L-Galactonate; 2-Dehydro-3-deoxy-L-galactonate; D-Ribulose 1-phosphate; 4-Deoxy-L-threo-hex-4-enopyranuronate

[Related pathways]
  Glycolysis / Gluconeogenesis; Citrate cycle (TCA cycle); Pentose phosphate pathway; Galactose metabolism; Ascorbate and aldarate metabolism; Starch and sucrose metabolism; Amino sugar and nucleotide sugar metabolism; Glycerolipid metabolism; Inositol phosphate metabolism; Riboflavin metabolism
